Adenosylcobalamin biosynthesis in Bacillus taeanensis

Class: Cofactor biosynthesis. Proteins placed by automatic annotation (unreviewed entries).

Sub-pathway: cob(II)yrinate a,c-diamide from sirohydrochlorin (anaerobic route)
Step 6 of 10: cobalt-precorrin-5B (C(1))-methyltransferase (EC 2.1.1.195). Genes: cbiD (DS031_19580, A0A366XQ94)
  Co-precorrin-5B + S-adenosyl-L-methionine = Co-precorrin-6A + S-adenosyl-L-homocysteine [RHEA:26285]
Step 10 of 10: cobyrinate a,c-diamide synthase (glutamine-hydrolyzing) (EC 6.3.5.11). Genes: cbiA (DS031_16690, A0A366XQ09), cbiA (DS031_19555, A0A366XVA7)
  cob(II)yrinate + 2 L-glutamine + 2 ATP + 2 H2O = cob(II)yrinate a,c diamide + 2 L-glutamate + 2 ADP + 2 phosphate + 2 H(+) [RHEA:26289]

Sub-pathway: adenosylcobalamin from cob(II)yrinate a,c-diamide
Step 2 of 7: corrinoid adenosyltransferase (EC 2.5.1.17). Genes: DS031_07080 (A0A366XZ38)
  2 cob(II)alamin + reduced [electron-transfer flavoprotein] + 2 ATP = 2 adenosylcob(III)alamin + 2 triphosphate + oxidized [electron-transfer flavoprotein] + 3 H(+) [RHEA:28671]
  2 cob(II)yrinate a,c diamide + reduced [electron-transfer flavoprotein] + 2 ATP = 2 adenosylcob(III)yrinate a,c-diamide + 2 triphosphate + oxidized [electron-transfer flavoprotein] + 3 H(+) [RHEA:11528]
Step 5 of 7: adenosylcobinamide-phosphate guanylyltransferase (EC 2.7.7.62); adenosylcobinamide kinase (EC 2.7.1.156). Genes: DS031_07105 (A0A366XXN5)
  adenosylcob(III)inamide phosphate + GTP + H(+) = adenosylcob(III)inamide-GDP + diphosphate [RHEA:22712]
  adenosylcob(III)inamide + ATP = adenosylcob(III)inamide phosphate + ADP + H(+) [RHEA:15769]
  adenosylcob(III)inamide + GTP = adenosylcob(III)inamide phosphate + GDP + H(+) [RHEA:15765]
Step 7 of 7: adenosylcobinamide-GDP ribazoletransferase (EC 2.7.8.26). Genes: cobS (DS031_07095, A0A366XXM7)
  alpha-ribazole + adenosylcob(III)inamide-GDP = adenosylcob(III)alamin + GMP + H(+) [RHEA:16049]
  alpha-ribazole 5'-phosphate + adenosylcob(III)inamide-GDP = adenosylcob(III)alamin 5'-phosphate + GMP + H(+) [RHEA:23560]

Not placed at a step:
Member: threonine-phosphate decarboxylase (EC 4.1.1.81). Genes: DS031_07110 (A0A366XZW2)
  O-phospho-L-threonine + H(+) = (R)-1-aminopropan-2-yl phosphate + CO2 [RHEA:11492]
Other members. Genes: cobQ (DS031_19550, A0A366XNG2), cobJ (DS031_19600, A0A366XNH0), cbiM (DS031_19535, A0A366XPP9), DS031_19585 (A0A366XPQ8), cbiN (DS031_19530, A0A366XQ83), cobK (DS031_19590, A0A366XQU8), DS031_19575 (A0A366XRY2), cobM (DS031_19565, A0A366XUR4), cobI (DS031_19570, A0A366XUT6), cobD (DS031_07115, A0A366XVB7), cobQ (DS031_07100, A0A366XWQ2), DS031_07085 (A0A366XYV5)
